MapMan bin: Protein homeostasis > ubiquitin-proteasome system > ubiquitin-fold protein conjugation > Cullin-based ubiquitylation complexes > SKP1-CUL1-FBX (SCF) E3 ubiquitin ligase complexes > F-BOX substrate adaptor activities > substrate adaptor (FBX)
Species: Erigeron canadensis
Database: MapMan bin assignment (PLAZA 5.0)
Identifier: 19.2.2.8.1.4.3
Parent bin: Protein homeostasis > ubiquitin-proteasome system > ubiquitin-fold protein conjugation > Cullin-based ubiquitylation complexes > SKP1-CUL1-FBX (SCF) E3 ubiquitin ligase complexes > F-BOX substrate adaptor activities

Genes assigned to this bin (80):
ECA246G2827, ECA247G3492, ECA232G1645, ECA246G1070, ECA234G4374, ECA234G2063, ECA233G2074, ECA238G2964, ECA247G2388, ECA232G4489, ECA238G4691, ECA232G3205, ECA233G4713, ECA247G1008, ECA234G1213, ECA236G4568, ECA246G1652, ECA247G3046, ECA246G1512, ECA238G3639, ECA238G3415, ECA233G3236, ECA248G0397, ECA246G0520, ECA232G1469,
ECA248G2216, ECA246G2645, ECA247G0468, ECA238G4353, ECA238G1916, ECA236G4173, ECA238G3553, ECA233G5519, ECA232G2215, ECA233G2013, ECA247G1977, ECA233G3199, ECA233G3708, ECA240G4380, ECA233G5135, ECA234G4600, ECA234G2880, ECA240G0379, ECA247G3259, ECA238G0292, ECA240G0541, ECA248G0357, ECA233G3336, ECA236G4790, ECA240G3866,
ECA248G0742, ECA233G4681, ECA234G3416, ECA234G2368, ECA232G4348, ECA248G0456, ECA234G2035, ECA236G4850, ECA247G4082, ECA240G3278, ECA236G1408, ECA238G1204, ECA232G1145, ECA232G1511, ECA236G1444, ECA236G2003, ECA236G1843, ECA247G1358, ECA232G2507, ECA234G4497, ECA233G3632, ECA236G1522, ECA233G5340, ECA246G2185, ECA246G5064,
ECA234G0956, ECA246G4363, ECA233G1576, ECA247G3296, ECA234G0007
